Hexose metabolism in Escherichia coli O127:H6 str. E2348/69

Class: Carbohydrate metabolism. Proteins placed by automatic annotation (unreviewed entries).

Member: aldose 1-epimerase (EC 5.1.3.3). Genes: galM (E2348C_0633, B7ULM9)
  alpha-D-glucose = beta-D-glucose [RHEA:10264]
